Organism: Oryza brachyantha

Inferred computationally, by protein orthology, from the curated rice pathway; names of forms and residue numbers follow that pathway's proteins.

Steps in order:

Reaction 1: 9-cis-epoxycarotenoid dioxygenase
Equation: 9'-cis-neoxanthin [plastid] + O2 [plastid] → C25-allenic-apo-aldehyde [plastid] + xanthoxin [cytosol]
Catalysed by: 9-cis-epoxycarotenoid dioxygenase [plastid], 9-cis-epoxycarotenoid dioxygenase activity (EC 1.13.11.51)
Where:
  C25-allenic-apo-aldehyde = (3S,5R,6R)-3,5-dihydroxy-6,7-didehydro-5,6-dihydro-12'-apo-beta-caroten-12'-al
  xanthoxin = 2-cis,4-trans-xanthoxin
  9-cis-epoxycarotenoid dioxygenase = any of OB03G35230, OB07G12610
Next: step 2

Reaction 2: Xanthoxin dehydrogenase
Equation: NAD+ + xanthoxin → H+ + NADH + abscisic aldehyde
Compartment: cytosol
Catalysed by: LOC102708142, oxidoreductase activity (EC 1)
Next: step 3

Reaction 3: Abscisic-aldehyde oxidase
Equation: H2O + O2 + abscisic aldehyde → ABA + H2O2
Compartment: cytosol
Catalysed by: abscisic aldehyde oxidase, aldehyde oxidase activity (EC 1.2.3.1)
Where:
  ABA = (+)-abscisate
  abscisic aldehyde oxidase = any of OB03G43790, Homologues of abscisic aldehyde oxidase (LOC_Os07g18120 )
  Homologues of abscisic aldehyde oxidase (LOC_Os07g18120 ) = any of LOC102707693, LOC102705736

Members (6): LOC102705736, LOC102707693, LOC102708142, OB03G35230, OB03G43790, OB07G12610

Name of the pathway: Abscisic acid biosynthesis
Plant Reactome R-OBR-1119374; GO: abscisic acid biosynthetic process (GO:0009688)

Parent pathway: ABA biosynthesis and mediated signaling; Abscisic acid homeostasis